FKBP9
Organism: Homo sapiens
Evidence: text mining, prediction, high-throughput screens or automatic expansion of pathway diagrams; not curated as such by hand
Identifier: O95302
Protein name: Peptidyl-prolyl cis-trans isomerase FKBP9

Text-mined or predicted regulation:
1. Transcription factors without a cited paper, each regulates transcription of FKBP9: CEBPA [HOCOMOCO, PAZAR, DoRothEA confidence C]; EP300, FOXA1, FOXA2, GATA2, JUN [ENCODE-distal]; GATA3, HNF4A, PRDM14, SPI1, ZNF263 [PAZAR, DoRothEA confidence D]; MITF [ARACNe-GTEx, PAZAR, DoRothEA confidence D]

Intercellular roles and location: intracellular